AMP biosynthesis via salvage pathway in Vibrio aerogenes CECT 7868

Class: Purine metabolism. Proteins placed by automatic annotation (unreviewed entries).

Sub-pathway: AMP from ADP
Step 1 of 1: adenylate kinase (EC 2.7.4.3). Genes: adk (VA7868_02133, A0A1M5YZZ0)
  AMP + ATP = 2 ADP [RHEA:12973]

Sub-pathway: AMP from adenine
Step 1 of 1: adenine phosphoribosyltransferase (EC 2.4.2.7). Genes: apt (VA7868_02442, A0A1M5Z9Q4)
  AMP + diphosphate = 5-phospho-alpha-D-ribose 1-diphosphate + adenine [RHEA:16609]
